Dimethylallyl diphosphate biosynthesis in Mesorhizobium waimense

Class: Isoprenoid biosynthesis. Proteins placed by automatic annotation (unreviewed entries).

Sub-pathway: dimethylallyl diphosphate from (2E)-4-hydroxy-3-methylbutenyl diphosphate
Step 1 of 1: 4-hydroxy-3-methylbut-2-enyl diphosphate reductase (EC 1.17.7.4). Genes: ispH (D3227_11785, A0A3A5L4D7)
  dimethylallyl diphosphate + 2 oxidized [2Fe-2S]-[ferredoxin] + H2O = (2E)-4-hydroxy-3-methylbut-2-enyl diphosphate + 2 reduced [2Fe-2S]-[ferredoxin] + 2 H(+) [RHEA:24825]
  isopentenyl diphosphate + 2 oxidized [2Fe-2S]-[ferredoxin] + H2O = (2E)-4-hydroxy-3-methylbut-2-enyl diphosphate + 2 reduced [2Fe-2S]-[ferredoxin] + 2 H(+) [RHEA:24488]
